Organism: Rattus norvegicus (translated from human by orthology)

Regulation collected from pathway and interaction resources:
Prkca inhibits [this gene product] [HPRD, PhosphoPoint, PhosphoSite, SIGNOR, iPTMnet; PMID 7595479, 21864610]
Prkcb (Protein kinase C beta type) inhibits [this gene product] [SIGNOR; PMID 21864610]
Phosphorylation at Thr19 by Prkca [KEA, SIGNOR; PMID 7595479, 21864610]; Prkcb [SIGNOR; PMID 21864610]
Phosphorylation at Ser239 by Prkca [KEA, SIGNOR; PMID 7595479, 21864610]; Prkcb [SIGNOR; PMID 21864610]
Phosphorylation at Thr276 by Prkca [KEA, SIGNOR; PMID 7595479, 21864610]; Prkcb [SIGNOR; PMID 21864610]
Phosphorylation at Thr590 by Prkca [KEA, SIGNOR; PMID 7595479, 21864610]; Prkcb [SIGNOR; PMID 21864610]
Phosphorylation at Ser625 by Prkca [KEA, SIGNOR; PMID 7595479, 21864610]; Prkcb [SIGNOR; PMID 21864610]

Target: Slc6a9
Identifier: P28572
Protein name: Sodium- and chloride-dependent glycine transporter 1